Pentose phosphate pathway in Crenobacter caeni

Class: Carbohydrate degradation. Proteins placed by automatic annotation (unreviewed entries).

Sub-pathway: D-ribose 5-phosphate from D-ribulose 5-phosphate (non-oxidative stage)
Step 1 of 1: ribose-5-phosphate isomerase (EC 5.3.1.6). Genes: rpiA (GZH52_02915, A0A6B2KNU2)
  aldehydo-D-ribose 5-phosphate = D-ribulose 5-phosphate [RHEA:14657]

Sub-pathway: D-glyceraldehyde 3-phosphate and beta-D-fructose 6-phosphate from D-ribose 5-phosphate and D-xylulose 5-phosphate (non-oxidative stage)
Step 2 of 3: transaldolase (EC 2.2.1.2). Genes: tal (GZH52_12615, A0A6B2KUC0)
  D-sedoheptulose 7-phosphate + D-glyceraldehyde 3-phosphate = D-erythrose 4-phosphate + beta-D-fructose 6-phosphate [RHEA:17053]

Sub-pathway: D-ribulose 5-phosphate from D-glucose 6-phosphate (oxidative stage)
Step 1 of 3: glucose-6-phosphate dehydrogenase (NADP(+)) (EC 1.1.1.49); glucose-6-phosphate dehydrogenase [NAD(P)(+)] (EC 1.1.1.363). Genes: zwf (GZH52_00330, A0A6B2KMD9)
  D-glucose 6-phosphate + NADP(+) = 6-phospho-D-glucono-1,5-lactone + NADPH + H(+) [RHEA:15841]
